EMBL GEMs Gluconobacter morbifer G707: Nucleotides and nucleic acids
Organism: Gluconobacter morbifer G707
3 reactions and 5 genes.
The model file names no subsystems; reactions are grouped by the subsystem or pathway that their identifiers have in BiGG, VMH, KEGG or MetaCyc, so a group may be only a fragment of its pathway.

1. Deoxyinosine kinase (DINSK)
   ATP + Deoxyinosine → ADP + DIMP  (cytosol)

2. Phosphoribosylformylglycinamidine synthase (PRFGS_1), EC 6.3.5.3
   ATP + N2-Formyl-N1-(5-phospho-D-ribosyl)glycinamide + L-Glutamine + H2O → ADP + 2-(Formamido)-N1-(5-phospho-D-ribosyl)acetamidine + L-Glutamate + 2 H+ + Phosphate  (cytosol)
   Genes: WP_008851249.1 and WP_008851251.1 and WP_008851252.1

3. Uricase (URIC), EC 1.7.3.3
   2 H2O + O2 + Urate → Allantoin + CO2 + Hydrogen peroxide  (cytosol)
   Genes: WP_008851930.1 or WP_083813644.1

Genes: WP_008851249.1, WP_008851251.1, WP_008851252.1, WP_008851930.1, WP_083813644.1